A KEGG organism pathway
Organism: Aedes aegypti (yellow fever mosquito) (Eukaryotes > Animals > Insects > Diptera)
Projected from a reference pathway through KEGG orthologs, so not all of it need apply to this organism.

Genes:
- Roc1a (5565270): RING-box protein 1A isoform X2 [K03868; EC 2.3.2.32]
- Cul4 (5578219): cullin-4A [K10609]
- pic (5574598): DNA damage-binding protein 1 [K10610]
- 5577674: DNA repair protein complementing XP-C cells homolog [K10838]
- 5579174: DNA repair protein complementing XP-C cells homolog [K10838]
- 5579175: DNA repair protein complementing XP-C cells homolog [K10838]
- Xpc (5579179): DNA repair protein complementing XP-C cells homolog [K10838]
- Rad23 (5573407): UV excision repair protein RAD23 homolog B [K10839]
- RpII215 (23687783): DNA-directed RNA polymerase II subunit RPB1 [K03006; EC 2.7.7.6]
- RpII140 (23687633): DNA-directed RNA polymerase II subunit RPB2 [K03010; EC 2.7.7.6]
- RpII33 (5571035): DNA-directed RNA polymerase II subunit RPB3 [K03011]
- Polr2D (5568219): DNA-directed RNA polymerase II 16 kDa polypeptide [K03012]
- Rpb5 (5574369): DNA-directed RNA polymerases I, II, and III subunit RPABC1 [K03013]
- RpII18 (5578487): DNA-directed RNA polymerases I, II, and III subunit RPABC2 [K03014]
- Rpb7 (5577990): DNA-directed RNA polymerase II subunit RPB7 [K03015]
- Rpb8 (5565447): DNA-directed RNA polymerases I, II, and III subunit RPABC3 [K03016]
- RpII15 (5572447): DNA-directed RNA polymerase II subunit RPB9 [K03017]
- Rpb10 (5565337): DNA-directed RNA polymerases I, II, and III subunit RPABC5 [K03007]
- Rpb12 (23687737): DNA-directed RNA polymerases I, II, and III subunit RPABC4 [K03009]
- Rpb11 (5578426): DNA-directed RNA polymerase II subunit RPB11 [K03008]
- Polr2M (5580159): uncharacterized protein LOC5580159 [K21987]
- Cdk7 (5579886): cyclin-dependent kinase 7 [K02202; EC 2.7.11.22, 2.7.11.23]
- Mat1 (5571154): CDK-activating kinase assembly factor MAT1 [K10842]
- CycH (5577539): cyclin-H [K06634]
- hay (5577460): DNA excision repair protein haywire [K10843; EC 5.6.2.4]
- 110677704: TFIIH basal transcription factor complex helicase XPD subunit-like [K10844; EC 5.6.2.3]
- 5576340: LOW QUALITY PROTEIN: TFIIH basal transcription factor complex helicase XPD subunit [K10844; EC 5.6.2.3]
- Tfb5 (5580319): general transcription factor IIH subunit 5 [K10845]
- Tfb1 (5576764): general transcription factor IIH subunit 1 [K03141]
- Ssl1 (5568688): general transcription factor IIH subunit 2 [K03142]
- Tfb4 (5576426): general transcription factor IIH subunit 3 [K03143]
- mrn (5567888): general transcription factor IIH subunit 4 [K03144]
- mus201 (110677013): DNA repair protein complementing XP-G cells homolog isoform X1 [K10846]
- Xpac (5574281): DNA repair protein complementing XP-A cells homolog [K10847]
- RpA-70 (5576838): replication protein A 70 kDa DNA-binding subunit [K07466]
- RPA2 (5563946): replication protein A 32 kDa subunit [K10739]
- RPA3 (5569011): uncharacterized protein LOC5569011 [K10740]
- mei-9 (5573608): DNA repair endonuclease XPF [K10848; EC 3.1.-.-]
- Ercc1 (5570104): DNA excision repair protein ERCC-1 [K10849]
- PolD1 (5563848): DNA polymerase delta catalytic subunit [K02327; EC 2.7.7.7]
- PolD2 (5569337): DNA polymerase delta small subunit isoform X1 [K02328]
- PolD3 (5563778): neurofilament heavy polypeptide [K03504]
- DNApol-epsilon255 (5576108): DNA polymerase epsilon catalytic subunit A [K02324; EC 2.7.7.7]
- DNApol-epsilon58 (5576109): DNA polymerase epsilon subunit 2 [K02325; EC 2.7.7.7]
- Chrac-14 (5572267): DNA polymerase epsilon subunit 3 [K02326; EC 2.7.7.7]
- PolE4 (5572871): DNA polymerase epsilon subunit 4 [K03506; EC 2.7.7.7]
- PCNA (5580247): proliferating cell nuclear antigen [K04802]
- Gnf1 (5570075): replication factor C subunit 1 [K10754]
- RfC4 (110675521): replication factor C subunit 2 [K10755]
- 5579952: replication factor C subunit 4 [K10755]
- 110676828: replication factor C subunit 3-like [K10756]
- 5569389: replication factor C subunit 3 [K10756]
- RfC3 (5571978): replication factor C subunit 5 [K10756]
- DNAlig1 (23687986): DNA ligase 1 isoform X2 [K10747; EC 6.5.1.1, 6.5.1.6, 6.5.1.7]

Name of this pathway: Nucleotide excision repair - Aedes aegypti (yellow fever mosquito)
KEGG pathway aag03420
Class: Genetic Information Processing > Replication and repair

Nucleotide excision repair (NER) is a mechanism to recognize and repair bulky DNA damage caused by compounds, environmental carcinogens, and exposure to UV-light. In humans hereditary defects in the NER pathway are linked to at least three diseases: xeroderma pigmentosum (XP), Cockayne syndrome (CS), and trichothiodystrophy (TTD). The repair of damaged DNA involves at least 30 polypeptides within two different sub-pathways of NER known as transcription-coupled repair (TCR-NER) and global genome repair (GGR-NER). TCR refers to the expedited repair of lesions located in the actively transcribed strand of genes by RNA polymerase II (RNAP II). In GGR-NER the first step of damage recognition involves XPC-hHR23B complex together with XPE complex (in prokaryotes, uvrAB complex). The following steps of GGR-NER and TCR-NER are similar.
